L-tyrosine biosynthesis in Neomicrococcus aestuarii

Class: Amino-acid biosynthesis. Proteins placed by automatic annotation (unreviewed entries).

Sub-pathway: (4-hydroxyphenyl)pyruvate from prephenate (NAD(+) route)
Step 1 of 1: prephenate dehydrogenase (EC 1.3.1.12). Genes: BHE16_03555 (A0A1L2ZM14)
  prephenate + NAD(+) = 3-(4-hydroxyphenyl)pyruvate + CO2 + NADH [RHEA:13869]
